# Fatty acid degradation - Gardnerella vaginalis HMP9231
KEGG pathway gvh00071
Organism: Gardnerella vaginalis HMP9231 (Prokaryotes > Bacteria > Actinomycetota > Gardnerella)
The steps and any description are KEGG's general ones. This genome's genes are matched to them by orthology.
Class: Metabolism > Lipid metabolism

Reactions:
3-Oxohexanoyl-CoA <=> Butanoyl-CoA + Acetyl-CoA. Acetyl-CoA + Butanoyl-CoA <=> CoA + 3-Oxohexanoyl-CoA (R01177, EC 2.3.1.9). Catalysed by acetyl-CoA C-acetyltransferase: HMPREF9231_0432.
Acetoacetyl-CoA <=> Acetyl-CoA. 2 Acetyl-CoA <=> CoA + Acetoacetyl-CoA (R00238, EC 2.3.1.9). Catalysed by acetyl-CoA C-acetyltransferase: HMPREF9231_0432.
Hexadecanoic acid <=> Palmitoyl-CoA. ATP + Hexadecanoic acid + CoA <=> AMP + Palmitoyl-CoA + Diphosphate (R01280, EC 6.2.1.3). Catalysed by long-chain-fatty-acid---CoA ligase: HMPREF9231_0620, HMPREF9231_0766, HMPREF9231_0834.
Primary alcohol <=> Aldehyde. Primary alcohol + NAD+ <=> Aldehyde + NADH + H+ (R00623, EC 1.1.1.1). Catalysed by acetaldehyde dehydrogenase / alcohol dehydrogenase: HMPREF9231_0240; alcohol dehydrogenase, propanol-preferring: HMPREF9231_0731.

Modules complete in this genome:
beta-Oxidation, acyl-CoA synthesis (M00086)
